Reactions with no subsystem in Faecalibacterium prausnitzii ERR1022279
Subsystem of AGORA2 Faecalibacterium prausnitzii ERR1022279, a genome-scale metabolic model of Faecalibacterium prausnitzii ERR1022279, version 2.01. It holds 4 reactions and 12 genes.

- ADP [cytosol] + 4 proton [extracellular space] + hydrogenphosphate [cytosol] → ATP [cytosol] + Water [cytosol] + 3 proton [cytosol]. ATP synthase (four protons for one ATP) (EC 3.6.3.14), encoded by unknown gene and (ERR1022279.contigs.RAST.CDS.1204 or ERR1022279.contigs.RAST.CDS.1041) and (ERR1022279.contigs.RAST.CDS.1038 or ERR1022279.contigs.RAST.CDS.1200) and (ERR1022279.contigs.RAST.CDS.1201 or ERR1022279.contigs.RAST.CDS.1039) and ERR1022279.contigs.RAST.CDS.1046 and ERR1022279.contigs.RAST.CDS.1042 and (ERR1022279.contigs.RAST.CDS.1040 or ERR1022279.contigs.RAST.CDS.1203) and unknown genes.
- 2 proton [cytosol] + 0.5 O2 [cytosol] + Ubiquinol-8 [cytosol] → Water [cytosol] + 2 proton [extracellular space] + Ubiquinone-8 [cytosol]. cytochrome oxidase bd (ubiquinol-8: 2 protons) (EC 1.10.3.14), encoded by unknown genes and ERR1022279.contigs.RAST.CDS.2171 and unknown gene.
- 2 proton [cytosol] + Nitrate [cytosol] + Ubiquinol-8 [cytosol] → Water [cytosol] + 2 proton [extracellular space] + Nitrite [cytosol] + Ubiquinone-8 [cytosol]. Nitrate reductase (Ubiquinol-8) (EC 1.7.99.4), encoded by unknown genes and ERR1022279.contigs.RAST.CDS.512.
- 0.0030965 10-Formyltetrahydrofolate + 0.0030965 2-Demethylmenaquinone 8 + 0.0030965 5-Methyltetrahydrofolate + 0.0030965 acyl carrier protein + 0.025011 Peptidoglycan polymer (n subunits) + 0.0030965 Adenosylcobalamin + 0.42793 L-alanine + 0.0030965 S-Adenosyl-L-methionine + 0.2467 L-arginine + 0.20083 L-asparagine + 0.20083 L-aspartate + 40.1102 ATP + 0.0030965 calcium(2+) + 0.0030965 Chloride + 0.010648 cardiolipin (tetraoctadecanoyl, n-C18:0) + 0.010648 cardiolipin (14-methyl-hexadecanoyl, anteiso-C17) + 0.010648 cardiolipin (15-methyl-hexadecanoyl, iso-C17) + 0.0030965 Coenzyme A + 0.0030965 Co2+ + 0.084104 CTP + 0.0030965 Cu2+ + 0.076147 L-cysteine + 0.014024 dATP + 0.018016 dCTP + 0.018016 dGTP + DNA replication + 0.014024 dTTP + 0.0030965 Flavin adenine dinucleotide oxidized + 0.0030965 Fe2+ + 0.0030965 Fe3+ + 0.21909 L-glutamine + 0.21909 L-glutamate + 0.50987 Glycine + 0.001806 glycerol teichoic acid (n=45), linked, unsubstituted + 0.001806 glycerol teichoic acid (n=45), linked, D-ala substituted + 0.001806 glycerol teichoic acid (n=45), linked, glucose substituted + 0.0030965 Reduced glutathione + 0.13541 GTP + 35.5403 Water + 0.079264 L-histidine + 0.2418 L-isoleucine + 0.0030965 potassium + 0.37539 L-leucine + 0.28544 L-lysine + 0.1278 L-methionine + 0.0030965 magnesium + 0.0030965 Mn2+ + 0.0030965 Menaquinone 8 + 0.0030965 Nicotinamide adenine dinucleotide + 0.0030965 Nicotinamide adenine dinucleotide phosphate + 0.010648 phosphatidylethanolamine (dioctadecanoyl, n-C18:0) + 0.010648 Phosphatidylethanolamine (14-methyl-hexadecanoyl, anteiso-C17) + 0.010648 Phosphatidylethanolamine (15-methyl-hexadecanoyl, iso-C17) + 0.010648 Phosphatidylglycerol (dioctadecanoyl, n-C18:0) + 0.010648 Phosphatidylglycerol (14-methyl-hexadecanoyl, anteiso-C17) + 0.010648 Phosphatidylglycerol (15-methyl-hexadecanoyl, iso-C17) + 0.15452 L-phenylalanine + 0.0030965 Protoheme + 0.18435 L-proline + Protein biosynthesis + 0.0030965 Putrescine + 0.0030965 Pyridoxal 5-phosphate + 0.0030965 Ubiquinone-8 + 0.0030965 Riboflavin + RNA transcription + 0.17946 L-serine + 0.0030965 Siroheme + 0.0030965 sulfate + 0.0030965 Spermidine + 0.001885 minor teichoic acid (acetylgalactosamine glucose phosphate, n=30) + 0.0030965 5,6,7,8-Tetrahydrofolate + 0.0030965 Thiamine diphosphate + 0.21107 L-threonine + 0.047202 L-tryptophan + 0.12068 L-tyrosine + 0.025011 Undecaprenyl diphosphate + 0.090832 UTP + 0.35223 L-valine + 0.0030965 Zinc → 0.025011 Peptidoglycan polymer (n-1 subunits) + 40 ADP + 0.0030965 apoprotein + Produced biomass + 0.0030965 Cobinamide + 0.0030965 5,6-Dimethylbenzimidazole + 40 proton + 39.9969 hydrogenphosphate + 0.4846 Diphosphate in the cytosol. bio1, no gene assigned.